Organism: Pandoraea iniqua. Proteins placed by automatic annotation (unreviewed entries).

Sub-pathway: dimethylallyl diphosphate from (2E)-4-hydroxy-3-methylbutenyl diphosphate
Step 1 of 1: 4-hydroxy-3-methylbut-2-enyl diphosphate reductase (EC 1.17.7.4). Genes: ispH (PIN31115_01782, A0A5E4U4Y0)
  isopentenyl diphosphate + 2 oxidized [2Fe-2S]-[ferredoxin] + H2O = (2E)-4-hydroxy-3-methylbut-2-enyl diphosphate + 2 reduced [2Fe-2S]-[ferredoxin] + 2 H(+) [RHEA:24488]
  dimethylallyl diphosphate + 2 oxidized [2Fe-2S]-[ferredoxin] + H2O = (2E)-4-hydroxy-3-methylbut-2-enyl diphosphate + 2 reduced [2Fe-2S]-[ferredoxin] + 2 H(+) [RHEA:24825]
Step 1 of 1: 4-hydroxy-3-methylbut-2-enyl diphosphate reductase (EC 1.17.7.4). Genes: ispH (PIN31115_04383, A0A5E4XW38)
  dimethylallyl diphosphate + 2 oxidized [2Fe-2S]-[ferredoxin] + H2O = (2E)-4-hydroxy-3-methylbut-2-enyl diphosphate + 2 reduced [2Fe-2S]-[ferredoxin] + 2 H(+) [RHEA:24825]
  isopentenyl diphosphate + 2 oxidized [2Fe-2S]-[ferredoxin] + H2O = (2E)-4-hydroxy-3-methylbut-2-enyl diphosphate + 2 reduced [2Fe-2S]-[ferredoxin] + 2 H(+) [RHEA:24488]

Pathway: dimethylallyl diphosphate biosynthesis (isoprenoid biosynthesis) in Pandoraea iniqua.
